# Quorum sensing - Amycolatopsis orientalis
KEGG pathway aori02024
Organism: Amycolatopsis orientalis (Prokaryotes > Bacteria > Actinomycetota > Amycolatopsis)
Derived from the reference map by orthology, which does not show that the pathway is active here.
Class: Cellular Processes > Cellular community - prokaryotes

Genes:
* SD37_27535: anthranilate synthase component I [K01657; EC 4.1.3.27]
* SD37_27340: LasA protease [K08642; EC 3.4.24.-]
* SD37_27460: 3-deoxy-7-phosphoheptulonate synthase [K01626; EC 2.5.1.54]
* SD37_33590: 3-deoxy-7-phosphoheptulonate synthase [K01626; EC 2.5.1.54]
* SD37_13170: 3-deoxy-7-phosphoheptulonate synthase [K01626; EC 2.5.1.54]
* SD37_16775: hypothetical protein [K01626; EC 2.5.1.54]
* SD37_29290: DNA-binding response regulator [K07667]
* SD37_02390: glutamate decarboxylase [K01580; EC 4.1.1.15]
* SD37_35220: spermidine/putrescine ABC transporter substrate-binding protein [K02055]
* SD37_35210: spermidine/putrescine ABC transporter permease [K02053]
* SD37_35215: spermidine/putrescine ABC transporter permease [K02054]
* SD37_35225: spermidine/putrescine ABC transporter ATP-binding protein [K02052]
* SD37_25460: branched chain amino acid ABC transporter substrate-binding protein [K01999]
* SD37_25745: amino acid-binding protein [K01999]
* SD37_18435: branched-chain amino acid ABC transporter substrate-binding protein [K01999]
* SD37_25465: branched-chain amino acid ABC transporter permease [K01997]
* SD37_25735: branched-chain amino acid ABC transporter permease [K01997]
* SD37_32640: branched-chain amino acid ABC transporter permease [K01997]
* SD37_18430: inner-membrane translocator [K01997]
* SD37_25470: branched-chain amino acid ABC transporter permease [K01998]
* SD37_25740: branched-chain amino acid ABC transporter permease [K01998]
* SD37_32645: branched-chain amino acid ABC transporter permease [K01998]
* SD37_18425: branched-chain amino acid ABC transporter permease [K01995, K01998]
* SD37_25475: ABC transporter ATP-binding protein [K01995]
* SD37_25725: ABC transporter ATP-binding protein [K01995]
* SD37_32635: ABC transporter ATP-binding protein [K01995]
* SD37_25480: ABC transporter ATP-binding protein [K01996]
* SD37_25730: ABC transporter ATP-binding protein [K01996]
* SD37_32630: ABC transporter ATP-binding protein [K01996]
* SD37_18420: ABC transporter ATP-binding protein [K01996]
* SD37_23555: pectate lyase [K01728; EC 4.2.2.2]
* SD37_23560: pectate lyase [K01728; EC 4.2.2.2]
* SD37_26675: acyl--CoA ligase [K01897; EC 6.2.1.3]
* SD37_34180: acyl--CoA ligase [K01897; EC 6.2.1.3]
* SD37_36330: acyl-CoA synthetase [K01897; EC 6.2.1.3]
* SD37_38845: acyl-CoA synthetase [K01897; EC 6.2.1.3]
* SD37_13105: long-chain fatty acid--CoA ligase [K01897; EC 6.2.1.3]
* SD37_13725: acyl-CoA synthetase [K01897; EC 6.2.1.3]
* SD37_15440: acyl-CoA synthetase [K01897; EC 6.2.1.3]
* SD37_16785: hypothetical protein [K01897; EC 6.2.1.3]
* SD37_33865: cyclic nucleotide-binding protein [K10914]
* SD37_34345: Crp/Fnr family transcriptional regulator [K10914]
* SD37_02495: Crp/Fnr family transcriptional regulator [K10914]
* SD37_15685: Crp/Fnr family transcriptional regulator [K10914]
* SD37_16955: beta-mannosidase [K01218; EC 3.2.1.78]
* SD37_27130: hypothetical protein [K01497; EC 3.5.4.25]
* SD37_32200: peptide ABC transporter substrate-binding protein [K15580]
* SD37_05820: peptide ABC transporter substrate-binding protein [K15580]
* SD37_05825: ABC transporter permease [K15581]
* SD37_05830: peptide ABC transporter permease [K15582]
* SD37_05835: methionine ABC transporter ATP-binding protein [K15583]
* SD37_05840: peptide ABC transporter ATP-binding protein [K10823]
* SD37_19930: peptide ABC transporter substrate-binding protein [K02035]
* SD37_21645: peptide ABC transporter substrate-binding protein [K02035]
* SD37_41515: peptide ABC transporter substrate-binding protein [K02035]
* SD37_01450: ABC transporter substrate-binding protein [K02035]
* SD37_02220: peptide ABC transporter substrate-binding protein [K02035]
* SD37_07310: ABC transporter substrate-binding protein [K02035]
* SD37_10130: ABC transporter substrate-binding protein [K02035]
* SD37_10830: hypothetical protein [K02035]
* SD37_16075: ABC transporter substrate-binding protein [K02035]
* SD37_17140: peptide ABC transporter substrate-binding protein [K02035]
* SD37_18370: peptide/nickel transporter substrate-binding protein [K02035]
* SD37_19935: ABC transporter permease [K02033]
* SD37_21640: peptide ABC transporter permease [K02033]
* SD37_41510: ABC transporter permease [K02033]
* SD37_02225: peptide ABC transporter permease [K02033]
* SD37_07315: ABC transporter permease [K02033]
* SD37_09515: hypothetical protein [K02033]
* SD37_10135: ABC transporter permease [K02033]
* SD37_10835: peptide ABC transporter permease [K02033]
* SD37_18365: peptide ABC transporter permease [K02033]
* SD37_19940: ABC transporter permease [K02034]
* SD37_21635: peptide ABC transporter ATP-binding protein [K02031]
* SD37_41505: peptide ABC transporter permease [K02034]
* SD37_01440: peptide ABC transporter permease [K02034]
* SD37_02230: ABC transporter permease [K02034]
* SD37_07320: ABC transporter [K02034]
* SD37_09520: nickel ABC transporter permease [K02034]
* SD37_10140: ABC transporter [K02034]
* SD37_10840: peptide ABC transporter ATP-binding protein [K02031]
* SD37_18360: peptide ABC transporter permease [K02034]
* SD37_19945: peptide ABC transporter ATP-binding protein [K02031]
* SD37_41500: ABC transporter ATP-binding protein [K02031]
* SD37_01435: ABC transporter ATP-binding protein [K02031]
* SD37_02235: dipeptide/oligopeptide/nickel ABC transporter ATP-binding protein [K02031]
* SD37_06480: glutathione ABC transporter ATP-binding protein [K02031]
* SD37_07325: glutathione ABC transporter ATP-binding protein [K02031]
* SD37_09525: hypothetical protein [K02031]
* SD37_10145: glutathione ABC transporter ATP-binding protein [K02031]
* SD37_21630: dipeptide/oligopeptide/nickel ABC transporter ATP-binding protein [K02032]
* SD37_41495: diguanylate cyclase [K02032]
* SD37_02240: dipeptide/oligopeptide/nickel ABC transporter ATP-binding protein [K02032]
* SD37_09530: hypothetical protein [K02032]
* SD37_10845: ABC transporter ATP-binding protein [K02032]
* SD37_23735: preprotein translocase YidC [K03217]
* SD37_00025: membrane protein insertase YidC [K03217]
* SD37_24185: protein translocase subunit SecDF [K12257]
* SD37_38075: preprotein translocase subunit SecE [K03073]
* SD37_14975: preprotein translocase subunit SecG [K03075]
* SD37_37770: preprotein translocase subunit SecY [K03076]
* SD37_12130: preprotein translocase subunit SecY [K03076]
* SD37_22630: preprotein translocase subunit YajC [K03210]
* SD37_35160: accessory Sec system translocase SecA2 [K03070; EC 7.4.2.8]
* SD37_06655: preprotein translocase subunit SecA [K03070; EC 7.4.2.8]
* SD37_29260: signal recognition particle-docking protein FtsY [K03110]
* SD37_29030: signal recognition particle protein [K03106; EC 3.6.5.4]
* SD37_33855: phospholipase C, phosphocholine-specific [K01114; EC 3.1.4.3]
* SD37_14535: phospholipase C, phosphocholine-specific [K01114; EC 3.1.4.3]
